L-valine degradation in Strongyloides ratti

Class: Amino-acid degradation. Proteins placed by automatic annotation (unreviewed entries).

Member: 3-hydroxyisobutyrate dehydrogenase (EC 1.1.1.31). Genes: SRAE_1000080300 (A0A090MUZ1)
  3-hydroxy-2-methylpropanoate + NAD(+) = 2-methyl-3-oxopropanoate + NADH + H(+) [RHEA:17681]
Member: 3-hydroxyisobutyryl-CoA hydrolase (EC 3.1.2.4). Genes: SRAE_1000277200 (A0A090L8Q2)
  3-hydroxy-2-methylpropanoyl-CoA + H2O = 3-hydroxy-2-methylpropanoate + CoA + H(+) [RHEA:20888]
